Organism: Humulus lupulus
Source: PlantRegMap
Method: promoter scan with the factor's binding motif, no further support

Genes with the motif in their promoter (527):
HL.SW.v1.0.G000014, HL.SW.v1.0.G000178, HL.SW.v1.0.G000197, HL.SW.v1.0.G000204, HL.SW.v1.0.G000205, HL.SW.v1.0.G000231, HL.SW.v1.0.G000238, HL.SW.v1.0.G000261, HL.SW.v1.0.G000311, HL.SW.v1.0.G000324, HL.SW.v1.0.G000347, HL.SW.v1.0.G000380, HL.SW.v1.0.G000490, HL.SW.v1.0.G000586, HL.SW.v1.0.G000713, HL.SW.v1.0.G000739, HL.SW.v1.0.G000943, HL.SW.v1.0.G001020, HL.SW.v1.0.G001042, HL.SW.v1.0.G001145, HL.SW.v1.0.G001317, HL.SW.v1.0.G001367, HL.SW.v1.0.G001465, HL.SW.v1.0.G001557, HL.SW.v1.0.G001711,
HL.SW.v1.0.G001789, HL.SW.v1.0.G001969, HL.SW.v1.0.G002037, HL.SW.v1.0.G002092, HL.SW.v1.0.G002099, HL.SW.v1.0.G002147, HL.SW.v1.0.G002153, HL.SW.v1.0.G002223, HL.SW.v1.0.G002365, HL.SW.v1.0.G002468, HL.SW.v1.0.G002528, HL.SW.v1.0.G002707, HL.SW.v1.0.G002892, HL.SW.v1.0.G003087, HL.SW.v1.0.G003328, HL.SW.v1.0.G003424, HL.SW.v1.0.G003479, HL.SW.v1.0.G003556, HL.SW.v1.0.G003557, HL.SW.v1.0.G003660, HL.SW.v1.0.G003696, HL.SW.v1.0.G003727, HL.SW.v1.0.G003807, HL.SW.v1.0.G003830, HL.SW.v1.0.G003834,
HL.SW.v1.0.G003916, HL.SW.v1.0.G003923, HL.SW.v1.0.G003955, HL.SW.v1.0.G004077, HL.SW.v1.0.G004089, HL.SW.v1.0.G004120, HL.SW.v1.0.G004247, HL.SW.v1.0.G004368, HL.SW.v1.0.G004380, HL.SW.v1.0.G004757, HL.SW.v1.0.G004886, HL.SW.v1.0.G004888, HL.SW.v1.0.G005009, HL.SW.v1.0.G005031, HL.SW.v1.0.G005097, HL.SW.v1.0.G005163, HL.SW.v1.0.G005300, HL.SW.v1.0.G005304, HL.SW.v1.0.G005666, HL.SW.v1.0.G005834, HL.SW.v1.0.G005838, HL.SW.v1.0.G005939, HL.SW.v1.0.G005995, HL.SW.v1.0.G006097, HL.SW.v1.0.G006149,
HL.SW.v1.0.G006174, HL.SW.v1.0.G006335, HL.SW.v1.0.G006373, HL.SW.v1.0.G006474, HL.SW.v1.0.G006501, HL.SW.v1.0.G006511, HL.SW.v1.0.G006696, HL.SW.v1.0.G006839, HL.SW.v1.0.G006895, HL.SW.v1.0.G006933, HL.SW.v1.0.G006980, HL.SW.v1.0.G007006, HL.SW.v1.0.G007090, HL.SW.v1.0.G007106, HL.SW.v1.0.G007138, HL.SW.v1.0.G007259, HL.SW.v1.0.G007282, HL.SW.v1.0.G007456, HL.SW.v1.0.G007497, HL.SW.v1.0.G007498, HL.SW.v1.0.G007526, HL.SW.v1.0.G007570, HL.SW.v1.0.G007583, HL.SW.v1.0.G007633, HL.SW.v1.0.G007708,
HL.SW.v1.0.G007725, HL.SW.v1.0.G007731, HL.SW.v1.0.G008075, HL.SW.v1.0.G008145, HL.SW.v1.0.G008162, HL.SW.v1.0.G008268, HL.SW.v1.0.G008365, HL.SW.v1.0.G008439, HL.SW.v1.0.G008465, HL.SW.v1.0.G008484, HL.SW.v1.0.G008519, HL.SW.v1.0.G008656, HL.SW.v1.0.G008694, HL.SW.v1.0.G008700, HL.SW.v1.0.G008711, HL.SW.v1.0.G008738, HL.SW.v1.0.G008806, HL.SW.v1.0.G008973, HL.SW.v1.0.G009048, HL.SW.v1.0.G009067, HL.SW.v1.0.G009096, HL.SW.v1.0.G009131, HL.SW.v1.0.G009270, HL.SW.v1.0.G009295, HL.SW.v1.0.G009321,
HL.SW.v1.0.G009348, HL.SW.v1.0.G009380, HL.SW.v1.0.G009393, HL.SW.v1.0.G009567, HL.SW.v1.0.G009643, HL.SW.v1.0.G009822, HL.SW.v1.0.G010207, HL.SW.v1.0.G010395, HL.SW.v1.0.G010545, HL.SW.v1.0.G010561, HL.SW.v1.0.G010647, HL.SW.v1.0.G010689, HL.SW.v1.0.G011070, HL.SW.v1.0.G011094, HL.SW.v1.0.G011131, HL.SW.v1.0.G011222, HL.SW.v1.0.G011394, HL.SW.v1.0.G011471, HL.SW.v1.0.G011616, HL.SW.v1.0.G011625, HL.SW.v1.0.G011633, HL.SW.v1.0.G011667, HL.SW.v1.0.G011806, HL.SW.v1.0.G011833, HL.SW.v1.0.G011886,
HL.SW.v1.0.G011947, HL.SW.v1.0.G012006, HL.SW.v1.0.G012273, HL.SW.v1.0.G012280, HL.SW.v1.0.G012387, HL.SW.v1.0.G012443, HL.SW.v1.0.G012536, HL.SW.v1.0.G012661, HL.SW.v1.0.G012708, HL.SW.v1.0.G012875, HL.SW.v1.0.G012963, HL.SW.v1.0.G012968, HL.SW.v1.0.G013210, HL.SW.v1.0.G013233, HL.SW.v1.0.G013300, HL.SW.v1.0.G013395, HL.SW.v1.0.G013801, HL.SW.v1.0.G013827, HL.SW.v1.0.G013848, HL.SW.v1.0.G013976, HL.SW.v1.0.G014014, HL.SW.v1.0.G014035, HL.SW.v1.0.G014191, HL.SW.v1.0.G014226, HL.SW.v1.0.G014227,
HL.SW.v1.0.G014281, HL.SW.v1.0.G014407, HL.SW.v1.0.G014420, HL.SW.v1.0.G014425, HL.SW.v1.0.G014486, HL.SW.v1.0.G014511, HL.SW.v1.0.G014584, HL.SW.v1.0.G014637, HL.SW.v1.0.G014809, HL.SW.v1.0.G014918, HL.SW.v1.0.G014968, HL.SW.v1.0.G014977, HL.SW.v1.0.G014991, HL.SW.v1.0.G014996, HL.SW.v1.0.G015084, HL.SW.v1.0.G015361, HL.SW.v1.0.G015384, HL.SW.v1.0.G015502, HL.SW.v1.0.G015505, HL.SW.v1.0.G015622, HL.SW.v1.0.G015625, HL.SW.v1.0.G015865, HL.SW.v1.0.G015873, HL.SW.v1.0.G016301, HL.SW.v1.0.G016302,
HL.SW.v1.0.G016353, HL.SW.v1.0.G016507, HL.SW.v1.0.G016512, HL.SW.v1.0.G016659, HL.SW.v1.0.G016842, HL.SW.v1.0.G017257, HL.SW.v1.0.G017349, HL.SW.v1.0.G017353, HL.SW.v1.0.G017416, HL.SW.v1.0.G017454, HL.SW.v1.0.G017494, HL.SW.v1.0.G017577, HL.SW.v1.0.G017605, HL.SW.v1.0.G017625, HL.SW.v1.0.G017628, HL.SW.v1.0.G017702, HL.SW.v1.0.G017711, HL.SW.v1.0.G017917, HL.SW.v1.0.G017964, HL.SW.v1.0.G017980, HL.SW.v1.0.G018021, HL.SW.v1.0.G018022, HL.SW.v1.0.G018058, HL.SW.v1.0.G018085, HL.SW.v1.0.G018133,
HL.SW.v1.0.G018173, HL.SW.v1.0.G018321, HL.SW.v1.0.G018395, HL.SW.v1.0.G018484, HL.SW.v1.0.G018529, HL.SW.v1.0.G018533, HL.SW.v1.0.G018747, HL.SW.v1.0.G018761, HL.SW.v1.0.G018868, HL.SW.v1.0.G018982, HL.SW.v1.0.G019012, HL.SW.v1.0.G019322, HL.SW.v1.0.G019382, HL.SW.v1.0.G019541, HL.SW.v1.0.G019610, HL.SW.v1.0.G019626, HL.SW.v1.0.G019702, HL.SW.v1.0.G019703, HL.SW.v1.0.G019733, HL.SW.v1.0.G019756, HL.SW.v1.0.G020033, HL.SW.v1.0.G020040, HL.SW.v1.0.G020062, HL.SW.v1.0.G020187, HL.SW.v1.0.G020243,
HL.SW.v1.0.G020263, HL.SW.v1.0.G020318, HL.SW.v1.0.G020607, HL.SW.v1.0.G020623, HL.SW.v1.0.G020657, HL.SW.v1.0.G020733, HL.SW.v1.0.G020803, HL.SW.v1.0.G020819, HL.SW.v1.0.G020865, HL.SW.v1.0.G020953, HL.SW.v1.0.G020959, HL.SW.v1.0.G021081, HL.SW.v1.0.G021207, HL.SW.v1.0.G021338, HL.SW.v1.0.G021624, HL.SW.v1.0.G021717, HL.SW.v1.0.G021718, HL.SW.v1.0.G021776, HL.SW.v1.0.G021869, HL.SW.v1.0.G021901, HL.SW.v1.0.G021954, HL.SW.v1.0.G022050, HL.SW.v1.0.G022150, HL.SW.v1.0.G022170, HL.SW.v1.0.G022241,
HL.SW.v1.0.G022262, HL.SW.v1.0.G022329, HL.SW.v1.0.G022330, HL.SW.v1.0.G022547, HL.SW.v1.0.G022595, HL.SW.v1.0.G022834, HL.SW.v1.0.G022854, HL.SW.v1.0.G023002, HL.SW.v1.0.G023186, HL.SW.v1.0.G023195, HL.SW.v1.0.G023249, HL.SW.v1.0.G023552, HL.SW.v1.0.G023627, HL.SW.v1.0.G024029, HL.SW.v1.0.G024369, HL.SW.v1.0.G024378, HL.SW.v1.0.G024442, HL.SW.v1.0.G024569, HL.SW.v1.0.G024609, HL.SW.v1.0.G024651, HL.SW.v1.0.G024678, HL.SW.v1.0.G024850, HL.SW.v1.0.G024872, HL.SW.v1.0.G024904, HL.SW.v1.0.G025090,
HL.SW.v1.0.G025295, HL.SW.v1.0.G025359, HL.SW.v1.0.G025395, HL.SW.v1.0.G026008, HL.SW.v1.0.G026138, HL.SW.v1.0.G026153, HL.SW.v1.0.G026203, HL.SW.v1.0.G026530, HL.SW.v1.0.G026537, HL.SW.v1.0.G026624, HL.SW.v1.0.G026691, HL.SW.v1.0.G026785, HL.SW.v1.0.G026786, HL.SW.v1.0.G026816, HL.SW.v1.0.G026830, HL.SW.v1.0.G027027, HL.SW.v1.0.G027061, HL.SW.v1.0.G027155, HL.SW.v1.0.G027198, HL.SW.v1.0.G027274, HL.SW.v1.0.G027276, HL.SW.v1.0.G027291, HL.SW.v1.0.G027514, HL.SW.v1.0.G027623, HL.SW.v1.0.G027978,
HL.SW.v1.0.G028046, HL.SW.v1.0.G028047, HL.SW.v1.0.G028102, HL.SW.v1.0.G028107, HL.SW.v1.0.G028212, HL.SW.v1.0.G028330, HL.SW.v1.0.G028582, HL.SW.v1.0.G028591, HL.SW.v1.0.G028775, HL.SW.v1.0.G028815, HL.SW.v1.0.G028820, HL.SW.v1.0.G028866, HL.SW.v1.0.G028956, HL.SW.v1.0.G029014, HL.SW.v1.0.G029324, HL.SW.v1.0.G029378, HL.SW.v1.0.G029417, HL.SW.v1.0.G029420, HL.SW.v1.0.G029431, HL.SW.v1.0.G029669, HL.SW.v1.0.G029743, HL.SW.v1.0.G029770, HL.SW.v1.0.G029843, HL.SW.v1.0.G030128, HL.SW.v1.0.G030164,
HL.SW.v1.0.G030168, HL.SW.v1.0.G030388, HL.SW.v1.0.G030747, HL.SW.v1.0.G030841, HL.SW.v1.0.G030844, HL.SW.v1.0.G031009, HL.SW.v1.0.G031026, HL.SW.v1.0.G031075, HL.SW.v1.0.G031248, HL.SW.v1.0.G031386, HL.SW.v1.0.G031606, HL.SW.v1.0.G031626, HL.SW.v1.0.G031653, HL.SW.v1.0.G031695, HL.SW.v1.0.G031780, HL.SW.v1.0.G032000, HL.SW.v1.0.G032194, HL.SW.v1.0.G032245, HL.SW.v1.0.G032338, HL.SW.v1.0.G032522, HL.SW.v1.0.G032568, HL.SW.v1.0.G032650, HL.SW.v1.0.G032804, HL.SW.v1.0.G032842, HL.SW.v1.0.G032956,
HL.SW.v1.0.G033062, HL.SW.v1.0.G033145, HL.SW.v1.0.G033465, HL.SW.v1.0.G033524, HL.SW.v1.0.G033547, HL.SW.v1.0.G033581, HL.SW.v1.0.G033602, HL.SW.v1.0.G033632, HL.SW.v1.0.G033696, HL.SW.v1.0.G033818, HL.SW.v1.0.G034068, HL.SW.v1.0.G034098, HL.SW.v1.0.G034108, HL.SW.v1.0.G034249, HL.SW.v1.0.G034284, HL.SW.v1.0.G034343, HL.SW.v1.0.G034482, HL.SW.v1.0.G034483, HL.SW.v1.0.G034735, HL.SW.v1.0.G034742, HL.SW.v1.0.G034769, HL.SW.v1.0.G034939, HL.SW.v1.0.G035153, HL.SW.v1.0.G035157, HL.SW.v1.0.G035195,
HL.SW.v1.0.G035298, HL.SW.v1.0.G035454, HL.SW.v1.0.G035512, HL.SW.v1.0.G035717, HL.SW.v1.0.G035828, HL.SW.v1.0.G036207, HL.SW.v1.0.G036331, HL.SW.v1.0.G036508, HL.SW.v1.0.G036606, HL.SW.v1.0.G036631, HL.SW.v1.0.G036745, HL.SW.v1.0.G036800, HL.SW.v1.0.G036885, HL.SW.v1.0.G036924, HL.SW.v1.0.G036970, HL.SW.v1.0.G037073, HL.SW.v1.0.G037217, HL.SW.v1.0.G037601, HL.SW.v1.0.G037672, HL.SW.v1.0.G037681, HL.SW.v1.0.G037779, HL.SW.v1.0.G037849, HL.SW.v1.0.G037850, HL.SW.v1.0.G038052, HL.SW.v1.0.G038053,
HL.SW.v1.0.G038179, HL.SW.v1.0.G038187, HL.SW.v1.0.G038196, HL.SW.v1.0.G038259, HL.SW.v1.0.G038312, HL.SW.v1.0.G038372, HL.SW.v1.0.G038468, HL.SW.v1.0.G038555, HL.SW.v1.0.G038661, HL.SW.v1.0.G038666, HL.SW.v1.0.G038782, HL.SW.v1.0.G038856, HL.SW.v1.0.G038868, HL.SW.v1.0.G038903, HL.SW.v1.0.G039008, HL.SW.v1.0.G039057, HL.SW.v1.0.G039124, HL.SW.v1.0.G039214, HL.SW.v1.0.G039369, HL.SW.v1.0.G039458, HL.SW.v1.0.G039471, HL.SW.v1.0.G039539, HL.SW.v1.0.G039593, HL.SW.v1.0.G039742, HL.SW.v1.0.G039831,
HL.SW.v1.0.G040136, HL.SW.v1.0.G040244, HL.SW.v1.0.G040367, HL.SW.v1.0.G040408, HL.SW.v1.0.G040489, HL.SW.v1.0.G040512, HL.SW.v1.0.G040572, HL.SW.v1.0.G040845, HL.SW.v1.0.G041283, HL.SW.v1.0.G041306, HL.SW.v1.0.G041425, HL.SW.v1.0.G041499, HL.SW.v1.0.G041552, HL.SW.v1.0.G041846, HL.SW.v1.0.G042062, HL.SW.v1.0.G042106, HL.SW.v1.0.G042202, HL.SW.v1.0.G042250, HL.SW.v1.0.G042291, HL.SW.v1.0.G042382, HL.SW.v1.0.G042392, HL.SW.v1.0.G042420, HL.SW.v1.0.G042477, HL.SW.v1.0.G042478, HL.SW.v1.0.G042546,
HL.SW.v1.0.G042591, HL.SW.v1.0.G042633, HL.SW.v1.0.G042742, HL.SW.v1.0.G042746, HL.SW.v1.0.G042797, HL.SW.v1.0.G042869, HL.SW.v1.0.G043000, HL.SW.v1.0.G043023, HL.SW.v1.0.G043294, HL.SW.v1.0.G043451, HL.SW.v1.0.G043491, HL.SW.v1.0.G043514, HL.SW.v1.0.G043674, HL.SW.v1.0.G043746, HL.SW.v1.0.G043862, HL.SW.v1.0.G043874, HL.SW.v1.0.G043875, HL.SW.v1.0.G043892, HL.SW.v1.0.G044242, HL.SW.v1.0.G044330, HL.SW.v1.0.G044334, HL.SW.v1.0.G044353, HL.SW.v1.0.G044358, HL.SW.v1.0.G044360, HL.SW.v1.0.G044382,
HL.SW.v1.0.G044416, HL.SW.v1.0.G044547, HL.SW.v1.0.G044548, HL.SW.v1.0.G044558, HL.SW.v1.0.G044706, HL.SW.v1.0.G045026, HL.SW.v1.0.G045098, HL.SW.v1.0.G045292, HL.SW.v1.0.G045474, HL.SW.v1.0.G045480, HL.SW.v1.0.G045572, HL.SW.v1.0.G045673, HL.SW.v1.0.G045686, HL.SW.v1.0.G045722, HL.SW.v1.0.G045829, HL.SW.v1.0.G045830, HL.SW.v1.0.G046027, HL.SW.v1.0.G046067, HL.SW.v1.0.G046071, HL.SW.v1.0.G046074, HL.SW.v1.0.G046204, HL.SW.v1.0.G046326, HL.SW.v1.0.G046397, HL.SW.v1.0.G046452, HL.SW.v1.0.G046527,
HL.SW.v1.0.G046635, HL.SW.v1.0.G046728

Regulon: HL.SW.v1.0.G008644 targets
